Propanoate degradation in Kingella denitrificans ATCC 33394

Class: Organic acid metabolism. Proteins placed by automatic annotation (unreviewed entries).

Member: aconitate hydratase (EC 4.2.1.3); 2-methylisocitrate dehydratase (EC 4.2.1.99). Genes: acnB (HMPREF9098_1069, F0EYY5)
  citrate = D-threo-isocitrate [RHEA:10336]
  (2S,3R)-3-hydroxybutane-1,2,3-tricarboxylate = 2-methyl-cis-aconitate + H2O [RHEA:17941]
